# Adam19
Organism: Mus musculus (translated from human by orthology)
Identifier: O35674
Protein name: Disintegrin and metalloproteinase domain-containing protein 19

Regulation collected from pathway and interaction resources:
1. Furin (Furin) acts on Adam19 [HPRD, HPRD-phos; PMID 12006600, 12058067]
2. Ar (Androgen receptor) regulates transcription of Adam19 [HTRIdb; PMID 20610535]
3. Foxp3 (Forkhead box protein P3) regulates transcription of Adam19 [HTRIdb; PMID 20554955]
4. Notch1 (Neurogenic locus notch homolog protein 1) induces transcription of Adam19 [SIGNOR, TFactS; PMID 10933396]
5. Rbpj (Recombining binding protein suppressor of hairless) induces transcription of Adam19 [ReMap, TFactS, DoRothEA confidence D; PMID 10933396]
6. Cleavage at Arg204 by Furin [HPRD; PMID 12006600, 12058067]
7. Binding partners, no direction known: Copb1 [HPRD, SPIKE; PMID 12463424, 16713569]